Bacterial secretion system - Rhodomicrobium lacus
KEGG pathway rlac03070
Organism: Rhodomicrobium lacus (Prokaryotes > Bacteria > Alphaproteobacteria > Rhodomicrobium)
Genes are placed on KEGG's reference pathway by orthology. The organism may not use every step.
Only part of this genome's gene assignments is listed here.
Class: Environmental Information Processing > Membrane transport

Genes:
  secA (QMO75_06660): preprotein translocase subunit SecA [K03070; EC 7.4.2.8]
  secB (QMO75_12415): preprotein translocase subunit SecB [K03071]
  secD (QMO75_05130): preprotein translocase subunit SecD [K03072]
  secE (QMO75_12530): preprotein translocase subunit SecE [K03073]
  secF (QMO75_05135): preprotein translocase subunit SecF [K03074]
  secG (QMO75_01035): preprotein translocase subunit SecG [K03075]
  secY (QMO75_10985): preprotein translocase subunit SecY [K03076]
  ffh (QMO75_16295): signal recognition particle protein [K03106; EC 3.6.5.4]
  ftsY (QMO75_13820): fused signal recognition particle receptor [K03110]
  tatB (QMO75_11610): sec-independent protein translocase protein TatB [K03117]
  tatC (QMO75_11615): sec-independent protein translocase protein TatC [K03118]
  QMO75_06105: conjugal transfer protein TraG [K03205; EC 7.4.2.8]
  yajC (QMO75_05125): preprotein translocase subunit YajC [K03210]
  yidC (QMO75_00665): YidC/Oxa1 family membrane protein insertase [K03217]
  QMO75_02425: HlyD family type I secretion periplasmic adaptor subunit [K11003]
  QMO75_02430: peptidase domain-containing ABC transporter [K11004]
  QMO75_07040: TolC family outer membrane protein [K12340]
